FAD biosynthesis in Mucinivorans hirudinis

Class: Cofactor biosynthesis. Proteins placed by automatic annotation (unreviewed entries).

Sub-pathway: FAD from FMN
Step 1 of 1: FAD synthase (EC 2.7.7.2); riboflavin kinase (EC 2.7.1.26). Genes: BN938_1980 (A0A060R941)
  FMN + ATP + H(+) = FAD + diphosphate [RHEA:17237]
  riboflavin + ATP = FMN + ADP + H(+) [RHEA:14357]
